Peptidoglycan recycling in Pandoraea aquatica

Class: Cell wall biogenesis. Proteins placed by automatic annotation (unreviewed entries).

Member: anhydro-N-acetylmuramic acid kinase (EC 2.7.1.170). Genes: anmK (PAQ31011_02059, A0A5E4UKJ8)
  1,6-anhydro-N-acetyl-beta-muramate + ATP + H2O = N-acetyl-D-muramate 6-phosphate + ADP + H(+) [RHEA:24952]
Member: UDP-N-acetylmuramate L-alanyl-gamma-D-glutamyl-meso-2,6-diaminoheptanedioate ligase (EC 6.3.2.45). Genes: mpl (PAQ31011_02258, A0A5E4UVL1)
  UDP-N-acetyl-alpha-D-muramate + L-alanyl-gamma-D-glutamyl-meso-2,6-diaminopimelate + ATP = UDP-N-acetyl-alpha-D-muramoyl-L-alanyl-gamma-D-glutamyl-meso-2,6-diaminopimelate + ADP + phosphate + H(+) [RHEA:29563]
Other members. Genes: nagZ (PAQ31011_02547, A0A5E4VBS6)
